IMP biosynthesis via de novo pathway in Mycolicibacterium wolinskyi

Class: Purine metabolism. Proteins placed by automatic annotation (unreviewed entries).

Sub-pathway: IMP from 5-formamido-1-(5-phospho-D-ribosyl)imidazole-4-carboxamide
Step 1 of 1: IMP cyclohydrolase (EC 3.5.4.10); phosphoribosylaminoimidazolecarboxamide formyltransferase (EC 2.1.2.3). Genes: purH (AFM11_03655, A0A132PSP7)
  IMP + H2O = 5-formamido-1-(5-phospho-D-ribosyl)imidazole-4-carboxamide [RHEA:18445]
  (6R)-10-formyltetrahydrofolate + 5-amino-1-(5-phospho-beta-D-ribosyl)imidazole-4-carboxamide = 5-formamido-1-(5-phospho-D-ribosyl)imidazole-4-carboxamide + (6S)-5,6,7,8-tetrahydrofolate [RHEA:22192]

Sub-pathway: N(1)-(5-phospho-D-ribosyl)glycinamide from 5-phospho-alpha-D-ribose 1-diphosphate
Step 1 of 2: amidophosphoribosyltransferase (EC 2.4.2.14). Genes: purF (AFM11_08595, A0A132PQW1)
  5-phospho-beta-D-ribosylamine + L-glutamate + diphosphate = 5-phospho-alpha-D-ribose 1-diphosphate + L-glutamine + H2O [RHEA:14905]
Step 2 of 2: phosphoribosylamine--glycine ligase (EC 6.3.4.13). Genes: purD (AFM11_08780, A0A132PR46)
  5-phospho-beta-D-ribosylamine + glycine + ATP = N(1)-(5-phospho-beta-D-ribosyl)glycinamide + ADP + phosphate + H(+) [RHEA:17453]

Sub-pathway: N(2)-formyl-N(1)-(5-phospho-D-ribosyl)glycinamide from N(1)-(5-phospho-D-ribosyl)glycinamide (10-formyl THF route)
Step 1 of 1: phosphoribosylglycinamide formyltransferase 1 (EC 2.1.2.2). Genes: purN (AFM11_03650, A0A132PSU4)
  N(1)-(5-phospho-beta-D-ribosyl)glycinamide + (6R)-10-formyltetrahydrofolate = N(2)-formyl-N(1)-(5-phospho-beta-D-ribosyl)glycinamide + (6S)-5,6,7,8-tetrahydrofolate + H(+) [RHEA:15053]

Sub-pathway: 5-amino-1-(5-phospho-D-ribosyl)imidazole from N(2)-formyl-N(1)-(5-phospho-D-ribosyl)glycinamide
Step 1 of 2: phosphoribosylformylglycinamidine synthase (EC 6.3.5.3). Genes: purL (AFM11_08640, A0A132PQX3), purS (AFM11_08685, A0A132PR88)
  N(2)-formyl-N(1)-(5-phospho-beta-D-ribosyl)glycinamide + L-glutamine + ATP + H2O = 2-formamido-N(1)-(5-O-phospho-beta-D-ribosyl)acetamidine + L-glutamate + ADP + phosphate + H(+) [RHEA:17129]
Step 1 of 2: phosphoribosylformylglycinamidine synthase (EC 6.3.5.3); glutaminase (EC 3.5.1.2). Genes: purQ (AFM11_08680, A0A132PQX0)
  N(2)-formyl-N(1)-(5-phospho-beta-D-ribosyl)glycinamide + L-glutamine + ATP + H2O = 2-formamido-N(1)-(5-O-phospho-beta-D-ribosyl)acetamidine + L-glutamate + ADP + phosphate + H(+) [RHEA:17129]
  L-glutamine + H2O = L-glutamate + NH4(+) [RHEA:15889]
Step 2 of 2: phosphoribosylformylglycinamidine cyclo-ligase (EC 6.3.3.1). Genes: purM (AFM11_08585, A0A132PR15)
  2-formamido-N(1)-(5-O-phospho-beta-D-ribosyl)acetamidine + ATP = 5-amino-1-(5-phospho-beta-D-ribosyl)imidazole + ADP + phosphate + H(+) [RHEA:23032]

Sub-pathway: 5-amino-1-(5-phospho-D-ribosyl)imidazole-4-carboxylate from 5-amino-1-(5-phospho-D-ribosyl)imidazole (N5-CAIR route)
Step 1 of 2: 5-(carboxyamino)imidazole ribonucleotide synthase (EC 6.3.4.18). Genes: purK (AFM11_02940, A0A132PWA1)
  5-amino-1-(5-phospho-beta-D-ribosyl)imidazole + hydrogencarbonate + ATP = 5-carboxyamino-1-(5-phospho-D-ribosyl)imidazole + ADP + phosphate + 2 H(+) [RHEA:19317]
Step 2 of 2: 5-(carboxyamino)imidazole ribonucleotide mutase (EC 5.4.99.18). Genes: purE (AFM11_02945, A0A132PV13)
  5-carboxyamino-1-(5-phospho-D-ribosyl)imidazole + H(+) = 5-amino-1-(5-phospho-D-ribosyl)imidazole-4-carboxylate [RHEA:13193]

Sub-pathway: 5-amino-1-(5-phospho-D-ribosyl)imidazole-4-carboxamide from 5-amino-1-(5-phospho-D-ribosyl)imidazole-4-carboxylate
Step 1 of 2: phosphoribosylaminoimidazolesuccinocarboxamide synthase (EC 6.3.2.6). Genes: purC (AFM11_08730, A0A132PQY0)
  5-amino-1-(5-phospho-D-ribosyl)imidazole-4-carboxylate + L-aspartate + ATP = (2S)-2-[5-amino-1-(5-phospho-beta-D-ribosyl)imidazole-4-carboxamido]succinate + ADP + phosphate + 2 H(+) [RHEA:22628]
Step 2 of 2: adenylosuccinate lyase (EC 4.3.2.2). Genes: AFM11_08755 (A0A132PRC9)
  (2S)-2-[5-amino-1-(5-phospho-beta-D-ribosyl)imidazole-4-carboxamido]succinate = 5-amino-1-(5-phospho-beta-D-ribosyl)imidazole-4-carboxamide + fumarate [RHEA:23920]
  N(6)-(1,2-dicarboxyethyl)-AMP = fumarate + AMP [RHEA:16853]

Sub-pathway: formate from 10-formyl-5,6,7,8-tetrahydrofolate
Step 1 of 1: formyltetrahydrofolate deformylase (EC 3.5.1.10). Genes: purU (AFM11_31605, A0A132PEB1)
  (6R)-10-formyltetrahydrofolate + H2O = (6S)-5,6,7,8-tetrahydrofolate + formate + H(+) [RHEA:19833]
